A KEGG organism pathway
Organism: Francisella frigiditurris (Prokaryotes > Bacteria > other Gammaproteobacteria > Francisella)
Derived from the reference map by orthology, which does not show that the pathway is active here.

[Genes]
KX01_515: D-ala-D-ala dipeptidase family protein [K08641; EC 3.4.13.22]
ddlB (KX01_547): D-alanine--D-alanine ligase B [K01921; EC 6.3.2.4]
alr (KX01_1806): alanine racemase [K01775; EC 5.1.1.1]
murF (KX01_999): UDP-N-acetylmuramoyl-tripeptide--D-alanyl-D-alanine ligase family protein [K01929; EC 6.3.2.10]
mraY (KX01_1019): phospho-N-acetylmuramoyl-pentapeptide-transferase [K01000; EC 2.7.8.13]
murG (KX01_1128): undecaprenyldiphospho-muramoylpentapeptide beta-N-acetylglucosaminyltransferase [K02563; EC 2.4.1.227]
KX01_1533: D-alanyl-D-alanine carboxypeptidase family protein [K07260; EC 3.4.17.14]

The pathway described above: Vancomycin resistance - Francisella frigiditurris
KEGG pathway frc01502
Class: Human Diseases > Drug resistance: antimicrobial

Vancomycin (VCM) is a glycopeptide antibiotic agent that inhibits the synthesis of peptidolgycan in the production of bacterial cell walls. It is active in most Gram-positive bacteria and acts by binding to the D-Ala-D-Ala C-terminus of pentapeptide, thus blocking the addition of subunits to the peptidoglycan backbone. The resistance to VCM was first described among enterococci in the late 1980s in Europe. Subsequently, vancomycin-resistant enteococci (VRE) have been observed in many countries. The genes encoding resistance are carried on plasmids that can tranfer themselves from cell to cell and on tranponsons that can jump from plamids to the chromosome. Up to now, at least six resistance operon types are characterized, namely VanA, VanB, VanC, VanD, VanE and VanG. The VanA and VanB operons are detected on plasmids or in the chromosome, whereas the rest are found in the chromosome. In addition, Streptomyces, which is non-pathogenic, non-glycopeptide-producing actinomycete, also shows high-level resistance to VCM. In Streptomyces, novel genes (vanK and vanJ) are characterized with no counterparts found in the resistance clusters of pathogenic bacteria. The expression of vancomycin resistance pathway is induced by the VanS-VanR two component system, and D-Ala-D-Lac or D-Ala-D-Ser dipsipeptides are formed in place of D-Ala-D-Ala dipeptide. Thus, VCM cannot bind to pentadepsipeptide[D-Lac] or pentadepsipeptide[D-Ser]. The D-Ala-D-Lac variation shows high levels of resistance to VCM, especially in VanA type, wheras the D-Ala-D-Ser variation shows low levels of resistance. The modified pepidoglycan can interact with cross-linking enzymes (PBPs), thus cell wall is successfully formed.

[Related pathways]
Peptidoglycan biosynthesis
